L-threonine degradation via propanoate pathway in Heliomicrobium gestii

Class: Amino-acid degradation. Proteins placed by automatic annotation (unreviewed entries).

Sub-pathway: propanoate from L-threonine
Step 1 of 4: threonine ammonia-lyase (EC 4.3.1.19). Genes: GTO89_07230 (A0A845LD21)
  L-threonine = 2-oxobutanoate + NH4(+) [RHEA:22108]
